NAD(+) biosynthesis in Flavobacterium kingsejongi

Class: Cofactor biosynthesis. Proteins placed by automatic annotation (unreviewed entries).

Sub-pathway: nicotinate D-ribonucleotide from nicotinate
Step 1 of 1: nicotinate phosphoribosyltransferase (EC 6.3.4.21). Genes: pncB (FK004_02960, A0A2S1LL52)
  5-phospho-alpha-D-ribose 1-diphosphate + nicotinate + ATP + H2O = nicotinate beta-D-ribonucleotide + ADP + phosphate + diphosphate [RHEA:36163]

Sub-pathway: quinolinate from L-kynurenine
Step 1 of 3: kynurenine 3-monooxygenase (EC 1.14.13.9). Genes: kmo (FK004_07990, A0A2S1LNA8)
  L-kynurenine + NADPH + O2 + H(+) = 3-hydroxy-L-kynurenine + NADP(+) + H2O [RHEA:20545]
Step 2 of 3: kynureninase (EC 3.7.1.3). Genes: kynU (FK004_07975, A0A2S1LNH1)
  L-kynurenine + H2O = anthranilate + L-alanine + H(+) [RHEA:16813]
  3-hydroxy-L-kynurenine + H2O = 3-hydroxyanthranilate + L-alanine + H(+) [RHEA:25143]
Step 3 of 3: 3-hydroxyanthranilate 3,4-dioxygenase (EC 1.13.11.6). Genes: nbaC (FK004_04010, A0A2S1LLJ7)
  3-hydroxyanthranilate + O2 = (2Z,4Z)-2-amino-3-carboxymuconate 6-semialdehyde [RHEA:17953]

Sub-pathway: nicotinate D-ribonucleotide from quinolinate
Step 1 of 1: nicotinate-nucleotide diphosphorylase (carboxylating) (EC 2.4.2.19). Genes: FK004_15985 (A0A2S1LS78)
  nicotinate beta-D-ribonucleotide + CO2 + diphosphate = quinolinate + 5-phospho-alpha-D-ribose 1-diphosphate + 2 H(+) [RHEA:12733]

Sub-pathway: deamido-NAD(+) from nicotinate D-ribonucleotide
Step 1 of 1: nicotinate-nucleotide adenylyltransferase (EC 2.7.7.18). Genes: nadD (FK004_03880, A0A2S1LKY4)
  nicotinate beta-D-ribonucleotide + ATP + H(+) = deamido-NAD(+) + diphosphate [RHEA:22860]

Sub-pathway: NAD(+) from deamido-NAD(+) (ammonia route)
Step 1 of 1: NAD(+) synthase (EC 6.3.1.5). Genes: FK004_01210 (A0A2S1LJJ3)
  deamido-NAD(+) + NH4(+) + ATP = AMP + diphosphate + NAD(+) + H(+) [RHEA:21188]
